Tetrahydrofolate biosynthesis in Alteribacter lacisalsi

Class: Cofactor biosynthesis. Proteins placed by automatic annotation (unreviewed entries).

Sub-pathway: 2-amino-4-hydroxy-6-hydroxymethyl-7,8-dihydropteridine diphosphate from 7,8-dihydroneopterin triphosphate
Step 3 of 4: dihydroneopterin aldolase (EC 4.1.2.25). Genes: folB (CR205_19500, A0A2W0HDM9)
  7,8-dihydroneopterin = 6-hydroxymethyl-7,8-dihydropterin + glycolaldehyde [RHEA:10540]
Step 4 of 4: 2-amino-4-hydroxy-6-hydroxymethyldihydropteridine diphosphokinase (EC 2.7.6.3). Genes: folK (CR205_19495, A0A2W0H0U9)
  6-hydroxymethyl-7,8-dihydropterin + ATP = (7,8-dihydropterin-6-yl)methyl diphosphate + AMP + H(+) [RHEA:11412]

Sub-pathway: 7,8-dihydrofolate from 2-amino-4-hydroxy-6-hydroxymethyl-7,8-dihydropteridine diphosphate and 4-aminobenzoate
Step 1 of 2: dihydropteroate synthase (EC 2.5.1.15). Genes: folP (CR205_19505, A0A2W0H471)
  (7,8-dihydropterin-6-yl)methyl diphosphate + 4-aminobenzoate = 7,8-dihydropteroate + diphosphate [RHEA:19949]

Sub-pathway: 5,6,7,8-tetrahydrofolate from 7,8-dihydrofolate
Step 1 of 1: dihydrofolate reductase (EC 1.5.1.3). Genes: CR205_15255 (A0A2W0H3H4)
  (6S)-5,6,7,8-tetrahydrofolate + NADP(+) = 7,8-dihydrofolate + NADPH + H(+) [RHEA:15009]
